Cardiolipin biosynthesis

Organism: Manihot esculenta
Source: Plant Reactome R-MES-1119260; GO: cardiolipin biosynthetic process (GO:0032049)

Inferred computationally, by protein orthology, from the curated rice pathway; names of forms and residue numbers follow that pathway's proteins.

Part of: Fatty acid and lipid metabolism

Steps in order:

Reaction 1: CDP-DAG synthesis
Reaction: CTP [cytosol] + PA [cytosol] -> CDP-DAG [endoplasmic reticulum membrane] + PPi [cytosol]
Enzyme or catalyst: Homologues of phosphatidate cytidylyltransferase [endoplasmic reticulum membrane], phosphatidate cytidylyltransferase activity (EC 2.7.7.41)
Where:
  PA = phosphatidate(2-)
  CDP-DAG = CDP-diacylglycerol(2-)
  Homologues of phosphatidate cytidylyltransferase = any of LOC110600942, LOC110610298, LOC110609380
Follows, from another pathway: Synthesis of phosphatidic acid (in Phospholipid biosynthesis I)
Followed by: step 2
Leads on, in another pathway, to: Synthesis of phosphatidylserine (in Phospholipid biosynthesis I)

Reaction 2: CDP-diacylglycerol+glycerol-3-phosphate-->phosphatidylglycerol phosphate+CMP
Reaction: CDP-DAG [mitochondrial inner membrane] + G3P [mitochondrial matrix] -> CMP [mitochondrial matrix] + Phosphatidylglycerol phosphate [mitochondrial inner membrane]
Enzyme or catalyst: LOC110605235 [mitochondrial inner membrane], CDP-diacylglycerol-glycerol-3-phosphate 3-phosphatidyltransferase activity (EC 2.7.8.5)
Where:
  G3P = sn-glycerol 3-phosphate(2-)
  CMP = cytidine 5'-monophosphate(2-)
Followed by: step 3

Reaction 3: phosphatidylglycerol-phosphate+H2O-->phosphatidyl-glycerol+phosphate
Reaction: H2O [mitochondrial matrix] + Phosphatidylglycerol phosphate [mitochondrial inner membrane] -> Pi [mitochondrial matrix] + L-1-phosphatidyl-glycerol [mitochondrial inner membrane]
Enzyme or catalyst: Phosphatidylglycerophosphatase (LOC110607115) [mitochondrial matrix], phosphatidylglycerophosphatase activity (EC 3.1.3.27)
Where:
  L-1-phosphatidyl-glycerol = an L-1-phosphatidyl-glycerol
Followed by: step 4

Reaction 4: phosphatidyl-glycerol+CDP-diacylglycerol-->Cardiolipin+CMP
Reaction: L-1-phosphatidyl-glycerol [mitochondrial inner membrane] + CDP-DAG [mitochondrial inner membrane] -> cardiolipin [mitochondrial inner membrane] + CMP [mitochondrial matrix]
Enzyme or catalyst: Homologues of cardiolipin synthase [mitochondrial inner membrane], cardiolipin synthase activity (EC 2.7.8)
Where:
  Homologues of cardiolipin synthase = any of LOC110619285, LOC110624807

Participating genes (7): LOC110600942, LOC110605235, LOC110607115, LOC110609380, LOC110610298, LOC110619285, LOC110624807